Carbohydrates and related molecules in Deinococcus phoenicis 1P10ME
Subsystem of EMBL GEMs Deinococcus phoenicis 1P10ME, a genome-scale metabolic model of Deinococcus phoenicis 1P10ME. It holds 6 reactions and 3 genes.
The model file names no subsystems; reactions are grouped by the subsystem or pathway that their identifiers have in BiGG, VMH, KEGG or MetaCyc, so a group may be only a fragment of its pathway.

1. Aldehyde dehydrogenase  propanal  NAD
   H2O + NAD+ + Propanal => 2 H+ + NADH + Propionate (n-C3:0)  (cytosol)
   Genes: WP_034359823.1

2. Aldehyde dehydrogenase  aminoacetaldehyde  NAD
   H2O + NAD+ + Aminoacetaldehyde => Glycine + H+ + NADH  (cytosol)
   Genes: WP_034359823.1

3. FORAMD, EC 3.5.1.49
   H2O + Formamide => Formate + Ammonium  (cytosol)

4. Inositol catabolic reactions  lumped
   ATP + 2-Inosose => ADP + Dihydroxyacetone phosphate + 2 H+ + Malonate semialdehyde  (cytosol)

5. Maltodextrin glucosidase  dextrin
   2 H2O + Dextrin => 2 D-Glucose  (cytosol)
   Genes: WP_034360170.1

6. B phosphoglucomutase, EC 5.4.2.6
   Beta D glucose 6 phosphate <=> Beta D Glucose 1 phosphate  (cytosol)
   Genes: WP_034354266.1

Genes: WP_034359823.1, WP_034360170.1, WP_034354266.1